(R)-mevalonate degradation in Pelistega europaea

Class: Metabolic intermediate metabolism. Proteins placed by automatic annotation (unreviewed entries).

Sub-pathway: (S)-3-hydroxy-3-methylglutaryl-CoA from (R)-mevalonate
Step 1 of 1: hydroxymethylglutaryl-CoA reductase (EC 1.1.1.88). Genes: HKX40_00870 (A0A7Y4L847)
  (R)-mevalonate + 2 NAD(+) + CoA = (3S)-3-hydroxy-3-methylglutaryl-CoA + 2 NADH + 2 H(+) [RHEA:14833]
